Organism: Physcomitrium patens
Source: MapMan bin assignment (MapMan 3, cosmoss V1.6)

Genes assigned to this bin (1):
- Pp1s12_40V6.1

MapMan bin: secondary metabolism > sulfur-containing > glucosinolates > synthesis > aliphatic > methylthioalkylmalate dehydrogenase (MAM-D)
Identifier: 16.5.1.1.1.5
Parent bin: secondary metabolism > sulfur-containing > glucosinolates > synthesis > aliphatic
